Propanoate degradation in Vibrio anguillarum

Class: Organic acid metabolism. Proteins placed by automatic annotation (unreviewed entries).

Member: aconitate hydratase (EC 4.2.1.3); 2-methylisocitrate dehydratase (EC 4.2.1.99). Genes: acnB (DYL72_10555, A0A191W1M5)
  citrate = D-threo-isocitrate [RHEA:10336]
  (2S,3R)-3-hydroxybutane-1,2,3-tricarboxylate = 2-methyl-cis-aconitate + H2O [RHEA:17941]
Member: methylisocitrate lyase (EC 4.1.3.30). Genes: prpB (DYL72_14595, A0A289GC35)
  (2S,3R)-3-hydroxybutane-1,2,3-tricarboxylate = pyruvate + succinate [RHEA:16809]
